Organism: Roseivivax halodurans JCM 10272. Proteins placed by automatic annotation (unreviewed entries).

Sub-pathway: dimethylallyl diphosphate from (2E)-4-hydroxy-3-methylbutenyl diphosphate
Step 1 of 1: 4-hydroxy-3-methylbut-2-enyl diphosphate reductase (EC 1.17.7.4). Genes: ispH (OCH239_11150, X7EKQ2)
  isopentenyl diphosphate + 2 oxidized [2Fe-2S]-[ferredoxin] + H2O = (2E)-4-hydroxy-3-methylbut-2-enyl diphosphate + 2 reduced [2Fe-2S]-[ferredoxin] + 2 H(+) [RHEA:24488]
  dimethylallyl diphosphate + 2 oxidized [2Fe-2S]-[ferredoxin] + H2O = (2E)-4-hydroxy-3-methylbut-2-enyl diphosphate + 2 reduced [2Fe-2S]-[ferredoxin] + 2 H(+) [RHEA:24825]

Sub-pathway: dimethylallyl diphosphate from isopentenyl diphosphate
Step 1 of 1: isopentenyl-diphosphate Delta-isomerase (EC 5.3.3.2). Genes: idi (OCH239_19595, X7EIN5)
  isopentenyl diphosphate = dimethylallyl diphosphate [RHEA:23284]

Pathway: dimethylallyl diphosphate biosynthesis (isoprenoid biosynthesis) in Roseivivax halodurans JCM 10272.
